Tyrosine metabolism in Tenacibaculum maritimum NBRC 15946 NCIMB 2154
Subsystem of EMBL GEMs Tenacibaculum maritimum NBRC 15946 NCIMB 2154, a genome-scale metabolic model of Tenacibaculum maritimum NBRC 15946 NCIMB 2154. It holds 6 reactions and 3 genes.
The model file names no subsystems; reactions are grouped by the subsystem or pathway that their identifiers have in BiGG, VMH, KEGG or MetaCyc, so a group may be only a fragment of its pathway.

reaction | equation | compartment | EC | gene rule | PMID
4 Hydroxyphenylpyruvateoxygen oxidoreductase | 3-(4-Hydroxyphenyl)pyruvate + O2 -> CO2 + Homogentisate | cytosol | 1.13.11.27 | WP_024740330.1 | -
Homogentisateoxygen 1 2 oxidoreductase  decyclizing | O2 + Homogentisate -> H+ + 4 Maleylacetoacetate | cytosol | 1.13.11.5 | - | -
Maleylacetoacetate isomerase | 4 Maleylacetoacetate -> 4 Fumarylacetoacetate | cytosol | 5.2.1.2 | - | -
Fumarylacetoacetase | H2O + 4 Fumarylacetoacetate -> Acetoacetate + Fumarate + H+ | cytosol | 3.7.1.2 | WP_024740763.1 | -
5 carboxymethyl 2 hydroxymuconate delta isomerase | 5-Carboxymethyl-2-hydroxymuconate -> 5-Carboxy-2-oxohept-3-enedioate | cytosol | 5.3.3.10 | - | -
2-hydroxyhepta-2,4-diene-1,7-dioate isomerase | 2-Hydroxyhepta-2-4-dienedioate <-> 2-Oxohept-3-ene-1,7-dioate | cytosol | - | WP_024740660.1 | -

Genes: WP_024740330.1, WP_024740763.1, WP_024740660.1